Organism: Vallitalea guaymasensis. Proteins placed by automatic annotation (unreviewed entries).

Sub-pathway: UDP from UMP (UMPK route)
Step 1 of 1: UMP kinase (EC 2.7.4.22). Genes: pyrH (HYG85_22120, A0A8J8MEQ5)
  UMP + ATP = UDP + ADP [RHEA:24400]

Sub-pathway: CTP from UDP
Step 2 of 2: CTP synthase (glutamine hydrolyzing) (EC 6.3.4.2). Genes: pyrG (HYG85_08885, A0A8J8MA11)
  UTP + L-glutamine + ATP + H2O = CTP + L-glutamate + ADP + phosphate + 2 H(+) [RHEA:26426]
  UTP + NH4(+) + ATP = CTP + ADP + phosphate + 2 H(+) [RHEA:16597]
  L-glutamine + H2O = L-glutamate + NH4(+) [RHEA:15889]

Pathway: CTP biosynthesis via de novo pathway (pyrimidine metabolism) in Vallitalea guaymasensis.
